Iron-sulfur cluster biosynthesis in Maudiozyma barnettii

Class: Cofactor biosynthesis. Proteins placed by automatic annotation (unreviewed entries).

Other members. Genes: KABA2_02S14564 (A0A8H2ZGB0)
